Methylglyoxal Metabolism in Tepidicaulis marinus MA2
Subsystem of EMBL GEMs Tepidicaulis marinus MA2, a genome-scale metabolic model of Tepidicaulis marinus MA2. It holds 4 reactions and 4 genes.
The model file names no subsystems; reactions are grouped by the subsystem or pathway that their identifiers have in BiGG, VMH, KEGG or MetaCyc, so a group may be only a fragment of its pathway.

1. Methylglyoxal synthase (MGSA), EC 4.2.3.3
   Dihydroxyacetone phosphate => Methylglyoxal + Phosphate  (cytosol)
   Genes: none (spontaneous)

2. Aldose reductase (methylglyoxal) (ALR2), EC 1.1.1.-
   H+ + Methylglyoxal + NADPH => Acetol + NADP+  (cytosol)
   Genes: WP_045443118.1

3. Lactoylglutathione lyase (LGTHL), EC 4.4.1.5
   Reduced glutathione + Methylglyoxal => (R)-S-Lactoylglutathione  (cytosol)
   Genes: WP_045443042.1

4. Hydroxyacylglutathione hydrolase (GLYOX), EC 3.1.2.6
   H2O + (R)-S-Lactoylglutathione => Reduced glutathione + H+ + D-Lactate  (cytosol)
   Genes: WP_045444241.1 or WP_045448384.1

Genes: WP_045443118.1, WP_045444241.1, WP_045448384.1, WP_045443042.1